Phosphatidylinositol phosphate biosynthesis in Haloactinopolyspora alba

Class: Phospholipid metabolism. Proteins placed by automatic annotation (unreviewed entries).

Member. Genes: CLV30_12431 (A0A2P8DIA8)
  a CDP-1,2-diacyl-sn-glycerol + 1D-myo-inositol 3-phosphate = a 1,2-diacyl-sn-glycero-3-phospho-(1D-myo-inositol-3-phosphate) + CMP + H(+) [RHEA:60504]
  1,2-di-(9Z-octadecenoyl)-sn-glycero-3-cytidine-5'-diphosphate + 1D-myo-inositol 3-phosphate = 1,2-di-(9Z-octadecenoyl)-sn-glycero-3-phospho-(1D-myo-inositol-3-phosphate) + CMP + H(+) [RHEA:61216]
